Viral life cycle - HIV-1 - Arenibacter antarcticus
KEGG pathway aanr03250
Organism: Arenibacter antarcticus (Prokaryotes > Bacteria > Bacteroidota > Arenibacter)
The steps and any description are KEGG's general ones. This genome's genes are matched to them by orthology.
Only part of this genome's gene assignments is listed here.
Class: Genetic Information Processing > Information processing in viruses

Genes:
KCTC52924_02421: hypothetical protein [K03767; EC 5.2.1.8]
